# Surf6
Organism: Mus musculus (translated from human by orthology)
Identifier: P70279
Protein name: Surfeit locus protein 6

Regulation collected from pathway and interaction resources:
- Myc (Myc proto-oncogene protein) induces transcription of Surf6 [DoRothEA-A, ENCODE-proximal, HTRI, HTRIdb, RegNetwork, TRED, DoRothEA confidence A; PMID 12695333]